DSP: predicted functional interactions
Reactome functional interaction network. Organism: Homo sapiens.

DSP has a predicted functional interaction (classifier score) with ANXA2 (0.89), CALML5 (0.88), CDH5 (0.89), CSTA (0.89), EVPL (0.93), GFAP (0.92), KRT18 (0.89), KRT19 (0.89), PLOD1 (0.88), VIM (0.88).